Chlorella Ohadii GEM (fayazsoleymani/c_ohadii_GEM): Vitamin B6 metabolism
Organism: Chlorella ohadii
10 reactions and 2 genes.
The model file names no subsystems; reactions are grouped by the subsystem or pathway that their identifiers have in BiGG, VMH, KEGG or MetaCyc, so a group may be only a fragment of its pathway.

1. Pyridoxamine:oxygen oxidoreductase (deaminating)
   oxygen [cytoplasm] + pyridoxamine [cytoplasm] + H2O [cytoplasm] + 1.12625e-05 prot_KAI7843098.1 [0] → ammonium [cytoplasm] + hydrogen peroxide [cytoplasm] + pyridoxal [cytoplasm]
   Genes: KAI7844798.1

2. Pyridoxal:oxygen 4-oxidoreductase, EC 1.2.3.8
   oxygen [cytoplasm] + H2O [cytoplasm] + pyridoxal [cytoplasm] + 6.3564e-06 prot_KAI7843098.1 [0] → 4-pyridoxate [cytoplasm] + hydrogen peroxide [cytoplasm] + H+ [cytoplasm]
   Genes: KAI7844612.1

3. pyridoxine-5'-phosphate phosphohydrolase
   3.35047e-05 prot_KAI7842803.1 + pmet_R01911 →  (0)

4. pyridoxine-5'-phosphate phosphohydrolase
   3.1925e-05 prot_KAI7843559.1 + pmet_R01911 →  (0)

5. pyridoxine-5'-phosphate phosphohydrolase
   2.563e-05 prot_KAI7842803.1 [0] + pmet_R01911 [boundary] →

6. pyridoxine-5'-phosphate phosphohydrolase
   1.98278e-05 prot_KAI7843559.1 [0] + pmet_R01911 [boundary] →

7. pyridoxamine-5'-phosphate phosphohydrolase
   4.25141e-05 prot_KAI7842803.1 + pmet_R02494 →  (0)

8. pyridoxamine-5'-phosphate phosphohydrolase
   4.05096e-05 prot_KAI7843559.1 + pmet_R02494 →  (0)

9. pyridoxamine-5'-phosphate phosphohydrolase
   2.563e-05 prot_KAI7842803.1 [0] + pmet_R02494 [boundary] →

10. pyridoxamine-5'-phosphate phosphohydrolase
   2.0427e-05 prot_KAI7843559.1 [0] + pmet_R02494 [boundary] →

Genes: KAI7844612.1, KAI7844798.1